Glutamate metabolism in Salegentibacter echinorum DSM 24579
Subsystem of EMBL GEMs Salegentibacter echinorum DSM 24579, a genome-scale metabolic model of Salegentibacter echinorum DSM 24579. It holds 6 reactions and 9 genes.
The model file names no subsystems; reactions are grouped by the subsystem or pathway that their identifiers have in BiGG, VMH, KEGG or MetaCyc, so a group may be only a fragment of its pathway.

- L-Glutamine + H2O => L-Glutamate + Ammonium in the periplasm. Glutaminase (EC 6.3.5.5), encoded by WP_072877682.1.
- ATP + L-Glutamate + Ammonium => ADP + L-Glutamine + H+ + Phosphate in the cytosol. Glutamine synthetase (EC 6.3.1.2), encoded by WP_072881800.1.
- L-Glutamine + H2O => L-Glutamate + Ammonium in the cytosol. Glutaminase (EC 6.3.5.5), encoded by WP_072876002.1 or WP_072877862.1.
- L-Glutamate + H2O + Nicotinamide adenine dinucleotide => 2-Oxoglutarate + H+ + Nicotinamide adenine dinucleotide - reduced + Ammonium in the cytosol. Glutamate dehydrogenase  NAD (EC 1.4.1.4), encoded by WP_072876041.1 or WP_072877073.1 or WP_072881882.1.
- L-Glutamate + H2O + Nicotinamide adenine dinucleotide phosphate <=> 2-Oxoglutarate + H+ + Nicotinamide adenine dinucleotide phosphate - reduced + Ammonium in the cytosol. Glutamate dehydrogenase (NADP) (EC 1.4.1.4), encoded by WP_072876041.1 or WP_072877073.1.
- 2-Oxoglutarate + L-Glutamine + H+ + Nicotinamide adenine dinucleotide phosphate - reduced => 2 L-Glutamate + Nicotinamide adenine dinucleotide phosphate in the cytosol. Glutamate synthase (NADPH) (EC 1.4.1.13), encoded by WP_072876033.1 and WP_072876035.1.

Genes: WP_072881800.1, WP_072876041.1, WP_072877073.1, WP_072881882.1, WP_072876002.1, WP_072877862.1, WP_072877682.1, WP_072876033.1, WP_072876035.1